# Atrazine degradation - Metabacillus elymi
KEGG pathway meku00791
Organism: Metabacillus elymi (Prokaryotes > Bacteria > Bacilli > Metabacillus)
Genes are placed on KEGG's reference pathway by orthology. The organism may not use every step.
Class: Metabolism > Xenobiotics biodegradation and metabolism

## Reactions
  Urea => CO2. Urea + H2O <=> CO2 + 2 Ammonia (R00131, EC 3.5.1.5). Catalysed by urease subunit alpha: ureC (HUW50_24070); urease subunit beta: HUW50_24075; urease subunit gamma: HUW50_24080.
  Urea => Urea-1-carboxylate. ATP + Urea + HCO3- <=> ADP + Orthophosphate + Urea-1-carboxylate (R00774, EC 6.3.4.6). Catalysed by urea/guanidine carboxylase: uca (HUW50_14695).
  Urea-1-carboxylate => CO2. Urea-1-carboxylate + H2O <=> 2 CO2 + 2 Ammonia (R00005, EC 3.5.1.54). Catalysed by allophanate hydrolase: atzF (HUW50_14700).
  Urea => HCO3-. Urea + 2 H2O <=> HCO3- + 2 Ammonia (R13420, EC 3.5.1.5). Catalysed by urease subunit alpha: ureC; urease subunit beta: HUW50_24075; urease subunit gamma: HUW50_24080.
  ATP + Guanidine + HCO3- <=> ADP + Orthophosphate + Carboxyguanidine (R13626, EC 6.3.4.26). Catalysed by urea/guanidine carboxylase: uca.
  Carboxyguanidine + H2O <=> Urea-1-carboxylate + Ammonia (R13628, EC 3.5.1.140). Catalysed by carboxyguanidine deiminase: HUW50_14685; carboxyguanidine deiminase: HUW50_14690.
